Streptomycin biosynthesis - Thermocrinis albus
KEGG pathway tal00521
Organism: Thermocrinis albus (Prokaryotes > Bacteria > Aquificota > Thermocrinis)
The steps and any description are KEGG's general ones. This genome's genes are matched to them by orthology.
Class: Metabolism > Biosynthesis of other secondary metabolites

[dTDP-L-Rha biosynthesis, Glc-1P => dTDP-L-Rha (module M00793, complete in this genome)]
(1) D-Glucose 1-phosphate => dTDP-glucose. dTTP + D-Glucose 1-phosphate <=> Diphosphate + dTDP-glucose (R02328, EC 2.7.7.24). Catalysed by glucose-1-phosphate thymidylyltransferase: Thal_1465.
(2) dTDP-glucose => dTDP-4-oxo-6-deoxy-D-glucose. dTDP-glucose <=> dTDP-4-oxo-6-deoxy-D-glucose + H2O (R06513, EC 4.2.1.46). Catalysed by dTDP-glucose 4,6-dehydratase: Thal_1269, Thal_1463.
(3) dTDP-4-oxo-6-deoxy-D-glucose <=> dTDP-4-dehydro-beta-L-rhamnose (R06514, EC 5.1.3.13). Catalysed by dTDP-4-dehydrorhamnose 3,5-epimerase: Thal_1464.
(4) dTDP-4-dehydro-beta-L-rhamnose => dTDP-L-rhamnose. dTDP-L-rhamnose + NADP+ <=> dTDP-4-dehydro-beta-L-rhamnose + NADPH + H+ (R02777, EC 1.1.1.133). Catalysed by dTDP-4-dehydrorhamnose reductase: Thal_1462.

[Further reactions]
  D-Glucose 6-phosphate <=> 1D-myo-Inositol 3-phosphate (R07324, EC 5.5.1.4). Catalysed by myo-inositol-1-phosphate synthase: Thal_1471.
  1D-myo-Inositol 3-phosphate => myo-Inositol. 1D-myo-Inositol 3-phosphate + H2O <=> myo-Inositol + Orthophosphate (R01187, EC 3.1.3.25). Catalysed by myo-inositol-1(or 4)-monophosphatase: Thal_1062.

[Modules complete in this genome]
  dTDP-L-Rha biosynthesis, Glc-1P => dTDP-L-Rha (M00793)
